FAD biosynthesis in Saccharothrix tamanrassetensis

Class: Cofactor biosynthesis. Proteins placed by automatic annotation (unreviewed entries).

Sub-pathway: FAD from FMN
Step 1 of 1: FAD synthase (EC 2.7.7.2); riboflavin kinase (EC 2.7.1.26). Genes: FHS29_002236 (A0A841CI20)
  FMN + ATP + H(+) = FAD + diphosphate [RHEA:17237]
  riboflavin + ATP = FMN + ADP + H(+) [RHEA:14357]
